Organism: Selaginella moellendorffii
Source: MapMan bin assignment (PLAZA 5.0)

Ribosome biogenesis (200):
SMO004G0015, SMO010G0001, SMO012G0033, SMO069G0005, SMO089G0012, SMO111G0077, SMO115G0053, SMO116G0095, SMO116G0099, SMO116G0298, SMO116G0489, SMO117G0002, SMO117G0025, SMO117G0053, SMO117G0094, SMO117G0240, SMO117G0347, SMO117G0368, SMO118G0133, SMO118G0336, SMO118G0432, SMO118G0509, SMO119G0202, SMO119G0317, SMO119G0391,
SMO133G0019, SMO134G0022, SMO134G0034, SMO134G0098, SMO134G0119, SMO137G0021, SMO137G0158, SMO137G0169, SMO137G0231, SMO137G0274, SMO137G0367, SMO139G0043, SMO141G0091, SMO141G0216, SMO143G0175, SMO143G0197, SMO143G0266, SMO144G0151, SMO144G0185, SMO144G0213, SMO146G0003, SMO146G0006, SMO146G0033, SMO146G0364, SMO147G0013,
SMO147G0090, SMO147G0262, SMO147G0287, SMO147G0290, SMO147G0351, SMO165G0173, SMO169G0077, SMO169G0081, SMO169G0227, SMO169G0313, SMO171G0086, SMO172G0157, SMO172G0175, SMO172G0233, SMO174G0010, SMO174G0035, SMO174G0064, SMO174G0118, SMO174G0270, SMO196G0017, SMO196G0176, SMO196G0239, SMO196G0276, SMO197G0012, SMO199G0118,
SMO201G0078, SMO203G0028, SMO203G0067, SMO203G0211, SMO203G0263, SMO228G0036, SMO228G0101, SMO228G0128, SMO228G0170, SMO231G0049, SMO232G0018, SMO232G0020, SMO232G0127, SMO234G0023, SMO236G0014, SMO239G0138, SMO239G0141, SMO244G0063, SMO244G0093, SMO247G0002, SMO259G0032, SMO259G0039, SMO266G0107, SMO268G0058, SMO271G0168,
SMO272G0010, SMO275G0031, SMO276G0046, SMO285G0003, SMO296G0020, SMO298G0038, SMO302G0020, SMO327G0021, SMO329G0071, SMO331G0088, SMO337G0102, SMO338G0043, SMO339G0039, SMO339G0073, SMO339G0076, SMO340G0018, SMO340G0076, SMO340G0243, SMO340G0262, SMO340G0282, SMO347G0030, SMO347G0044, SMO347G0045, SMO347G0106, SMO347G0245,
SMO347G0442, SMO347G0554, SMO347G0575, SMO348G0041, SMO348G0060, SMO351G0271, SMO351G0347, SMO351G0373, SMO351G0411, SMO353G0194, SMO353G0217, SMO353G0304, SMO356G0031, SMO356G0177, SMO356G0182, SMO356G0186, SMO356G0412, SMO356G0436, SMO356G0442, SMO356G0476, SMO356G0673, SMO356G0696, SMO356G0697, SMO356G0724, SMO358G0130,
SMO358G0414, SMO358G0495, SMO358G0582, SMO358G0628, SMO358G0659, SMO358G0724, SMO358G0753, SMO361G0030, SMO361G0066, SMO361G0105, SMO361G0288, SMO361G0467, SMO361G0484, SMO361G0486, SMO361G0562, SMO361G0698, SMO361G0746, SMO361G0811, SMO364G0302, SMO364G0308, SMO364G0554, SMO364G0564, SMO364G0586, SMO364G0935, SMO367G0051,
SMO367G0206, SMO367G0253, SMO367G0344, SMO367G0378, SMO367G0508, SMO367G0573, SMO367G0584, SMO367G0604, SMO367G0656, SMO367G0710, SMO367G0742, SMO367G0745, SMO367G0857, SMO367G0860, SMO367G0957, SMO367G0994, SMO367G1003, SMO367G1010, SMO367G1020, SMO367G1042, SMO367G1111, SMO367G1131, SMO367G1211, SMO367G1260, SMO367G1284

Aminoacyl-tRNA synthetase activities (56):
SMO114G0131 SMO116G0053 SMO116G0372 SMO116G0397 SMO117G0292 SMO118G0093 SMO118G0181 SMO119G0059 SMO119G0093 SMO134G0063 SMO143G0103 SMO145G0032 SMO146G0126 SMO146G0150 SMO147G0296 SMO147G0416 SMO165G0027 SMO165G0098 SMO171G0122 SMO194G0018 SMO196G0036 SMO196G0053 SMO200G0022 SMO200G0177 SMO201G0114
SMO228G0172 SMO230G0004 SMO234G0071 SMO268G0040 SMO269G0046 SMO270G0106 SMO273G0058 SMO347G0322 SMO348G0001 SMO348G0091 SMO351G0192 SMO351G0410 SMO352G0088 SMO353G0071 SMO356G0375 SMO358G0031 SMO358G0196 SMO358G0706 SMO361G0577 SMO361G0624 SMO361G0681 SMO364G0051 SMO364G0158 SMO364G0467 SMO364G0771
SMO364G0944 SMO365G0017 SMO365G0058 SMO367G0299 SMO367G0518 SMO367G0891

MRNA quality control (19):
SMO116G0081 SMO116G0236 SMO117G0112 SMO134G0008 SMO139G0084 SMO144G0189 SMO144G0212 SMO145G0118 SMO239G0009 SMO271G0048 SMO331G0055 SMO340G0206 SMO340G0278 SMO351G0182 SMO356G0321 SMO356G0619 SMO367G0479 SMO367G0609 SMO367G1014

Translation initiation (50):
SMO116G0277, SMO117G0151, SMO118G0091, SMO118G0475, SMO134G0097, SMO141G0101, SMO143G0028, SMO143G0083, SMO145G0177, SMO146G0122, SMO169G0124, SMO169G0276, SMO174G0106, SMO174G0133, SMO174G0206, SMO174G0231, SMO201G0006, SMO201G0086, SMO202G0032, SMO203G0081, SMO223G0020, SMO228G0042, SMO228G0136, SMO235G0010, SMO239G0051,
SMO270G0119, SMO298G0032, SMO308G0009, SMO329G0061, SMO334G0045, SMO339G0075, SMO340G0078, SMO340G0195, SMO343G0152, SMO347G0164, SMO347G0577, SMO351G0634, SMO356G0283, SMO356G0295, SMO356G0330, SMO358G0553, SMO358G0707, SMO364G0666, SMO364G0907, SMO367G0133, SMO367G0221, SMO367G0942, SMO367G1171, SMO367G1251, SMO367G1301

Translation elongation (16):
SMO114G0001, SMO115G0032, SMO115G0092, SMO119G0284, SMO119G0388, SMO146G0393, SMO147G0278, SMO165G0082, SMO169G0006, SMO203G0280, SMO304G0012, SMO337G0022, SMO348G0068, SMO356G0352, SMO364G0415, SMO367G1205

Organelle machinery (133):
SMO001G0016, SMO059G0001, SMO086G0003, SMO086G0008, SMO086G0012, SMO086G0021, SMO086G0026, SMO086G0030, SMO086G0035, SMO086G0036, SMO086G0038, SMO086G0040, SMO086G0047, SMO086G0055, SMO086G0062, SMO111G0051, SMO111G0178, SMO116G0021, SMO116G0167, SMO116G0310, SMO116G0334, SMO117G0016, SMO117G0017, SMO117G0155, SMO118G0002,
SMO118G0111, SMO119G0282, SMO119G0369, SMO119G0404, SMO128G0011, SMO131G0001, SMO134G0293, SMO134G0295, SMO141G0012, SMO145G0182, SMO146G0227, SMO146G0230, SMO147G0011, SMO147G0015, SMO147G0028, SMO147G0248, SMO163G0046, SMO164G0029, SMO164G0053, SMO164G0143, SMO164G0146, SMO164G0173, SMO164G0197, SMO164G0209, SMO169G0123,
SMO169G0293, SMO171G0119, SMO172G0081, SMO172G0122, SMO172G0180, SMO172G0196, SMO196G0139, SMO196G0141, SMO197G0073, SMO197G0109, SMO198G0083, SMO199G0052, SMO200G0206, SMO203G0084, SMO223G0016, SMO228G0012, SMO228G0088, SMO228G0153, SMO229G0001, SMO230G0005, SMO230G0073, SMO232G0052, SMO234G0032, SMO236G0063, SMO239G0117,
SMO244G0037, SMO270G0043, SMO281G0018, SMO290G0017, SMO306G0014, SMO334G0054, SMO334G0113, SMO337G0057, SMO340G0059, SMO347G0042, SMO347G0073, SMO347G0080, SMO347G0147, SMO347G0192, SMO347G0310, SMO347G0410, SMO347G0426, SMO347G0488, SMO347G0589, SMO347G0648, SMO351G0593, SMO353G0086, SMO353G0310, SMO353G0324, SMO353G0403,
SMO356G0043, SMO356G0309, SMO356G0620, SMO358G0035, SMO358G0062, SMO358G0099, SMO358G0152, SMO358G0272, SMO358G0456, SMO358G0468, SMO358G0549, SMO358G0605, SMO358G0638, SMO358G0711, SMO360G0019, SMO361G0307, SMO361G0314, SMO361G0506, SMO361G0803, SMO364G0063, SMO364G0129, SMO364G0407, SMO364G0554, SMO364G0746, SMO364G0779,
SMO364G0882, SMO364G0929, SMO364G0950, SMO367G0410, SMO367G0828, SMO367G0840, SMO367G0866, SMO367G1088

MapMan bin: Protein biosynthesis
Identifier: 17
Child terms with annotated genes: Protein biosynthesis > ribosome biogenesis (200); Protein biosynthesis > aminoacyl-tRNA synthetase activities (56); Protein biosynthesis > mRNA quality control (19); Protein biosynthesis > translation initiation (50); Protein biosynthesis > translation elongation (16); Protein biosynthesis > organelle machinery (133)
